Organism: Roseburia inulinivorans DSM 16841
Category: Metabolic
Propagated by homology from PW000787

## Summary
Aspartate is synthesized from and broken down to oxaloacetate, a TCA cycle intermediate, via a reversible transamination reaction with glutamate. This reaction is catalyzed by the aminotransferase AspC or TyrB. Aspartate is a component of proteins and is involved in many biosyntheses pathways like NAD biosynthesis and beta-alanine metabolism. Aspartate can also be synthesized from fumaric acid through an aspartate ammonia lyase. Aspartate also participates in the synthesis of L-asparagine through two different methods, either through aspartate ammonia ligase or asparagine synthetase B. Aspartate is also a precursor of fumaric acid. Again it has two possible ways of synthesizing it. First set of reactions follows an adenylo succinate synthetase that yields adenylsuccinic acid and then adenylosuccinate lyase in turns leads to fumaric acid. The second way is through argininosuccinate synthase that yields argininosuccinic acid and then argininosuccinate lyase in turns leads to fumaric acid.

## Compounds and other labels in the diagram
Adenosine monophosphate; Adenosine triphosphate; Adenylsuccinic acid; Ammonia; Argininosuccinic acid; Citrulline; Fumaric acid; Guanosine diphosphate; Guanosine triphosphate; Hydrogen peroxide; Inosinic acid; L-Arginine; L-Asparagine; L-Aspartic acid; L-Glutamic acid; L-Glutamine; N-carbamoyl-L-aspartate; NAD; Oxalacetic acid; Oxoglutaric acid; Oxygen; Phosphate; Protein; Pyrophosphate; Water

## Reactions among these elements
1. Adenosine triphosphate + Citrulline + L-Aspartic acid => Adenosine monophosphate + Pyrophosphate + Argininosuccinic acid; catalyst: Argininosuccinate synthase, argininosuccinate synthase
2. 2 Argininosuccinic acid => Fumaric acid + L-Arginine; catalyst: Argininosuccinate lyase, argininosuccinate lyase
3. Adenylsuccinic acid <=> Fumaric acid + Adenosine monophosphate; catalyst: Adenylosuccinate lyase, adenylosuccinate lyase
4. L-Aspartic acid + Water + Oxygen => Oxalacetic acid + Ammonia + Hydrogen peroxide; catalyst: L-aspartate oxidase
5. L-Aspartic acid => N-carbamoyl-L-aspartate; catalyst: aspartate carbamoyltransferase

Pathway: Aspartate Metabolism (PW394637)